NAD(+) biosynthesis in Nitrosococcus watsonii C-113

Class: Cofactor biosynthesis. Proteins placed by automatic annotation (unreviewed entries).

Sub-pathway: iminoaspartate from L-aspartate (oxidase route)
Step 1 of 1: L-aspartate oxidase (EC 1.4.3.16). Genes: Nwat_0667 (D8KB89)
  L-aspartate + O2 = iminosuccinate + H2O2 [RHEA:25876]

Sub-pathway: nicotinate D-ribonucleotide from nicotinate
Step 1 of 1: nicotinate phosphoribosyltransferase (EC 6.3.4.21). Genes: Nwat_2025 (D8K7I2)
  5-phospho-alpha-D-ribose 1-diphosphate + nicotinate + ATP + H2O = nicotinate beta-D-ribonucleotide + ADP + phosphate + diphosphate [RHEA:36163]

Sub-pathway: quinolinate from iminoaspartate
Step 1 of 1: quinolinate synthase (EC 2.5.1.72). Genes: nadA (Nwat_0399, D8K9S7)
  iminosuccinate + dihydroxyacetone phosphate = quinolinate + phosphate + 2 H2O + H(+) [RHEA:25888]

Sub-pathway: nicotinate D-ribonucleotide from quinolinate
Step 1 of 1: nicotinate-nucleotide diphosphorylase (carboxylating) (EC 2.4.2.19). Genes: Nwat_2243 (D8K8F2)
  nicotinate beta-D-ribonucleotide + CO2 + diphosphate = quinolinate + 5-phospho-alpha-D-ribose 1-diphosphate + 2 H(+) [RHEA:12733]

Sub-pathway: deamido-NAD(+) from nicotinate D-ribonucleotide
Step 1 of 1: nicotinate-nucleotide adenylyltransferase (EC 2.7.7.18). Genes: nadD (Nwat_0455, D8KAA5)
  nicotinate beta-D-ribonucleotide + ATP + H(+) = deamido-NAD(+) + diphosphate [RHEA:22860]

Sub-pathway: NAD(+) from deamido-NAD(+) (L-Gln route)
Step 1 of 1: NAD(+) synthase (glutamine-hydrolyzing) (EC 6.3.5.1). Genes: nadE (Nwat_0993, D8K4V8)
  deamido-NAD(+) + L-glutamine + ATP + H2O = L-glutamate + AMP + diphosphate + NAD(+) + H(+) [RHEA:24384]
